AGORA2 Erwinia psidii IBSBF 435: Pyrimidine synthesis
Organism: Erwinia psidii IBSBF 435
23 reactions and 19 genes.

- 2 ATP + L-glutamine + H2O + Bicarbonate -> 2 ADP + Carbamoyl phosphate + L-glutamate + 2 H+ + phosphate in the cytosol. Carbamoyl-Phosphate Synthase (Glutamine-Hydrolysing) (EC 6.3.5.5), encoded by Erwinia_psidii_IBSBF_435__.RAST.CDS.2401 and Erwinia_psidii_IBSBF_435__.RAST.CDS.2400. Rhea 18636; KEGG R00575; MetaNetX MNXR96485.
- L-aspartate + Carbamoyl phosphate -> N-Carbamoyl-L-aspartate + H+ + phosphate in the cytosol. aspartate carbamoyltransferase (EC 2.1.3.2), encoded by Erwinia_psidii_IBSBF_435__.RAST.CDS.1126 or Erwinia_psidii_IBSBF_435__.RAST.CDS.1125. Rhea 20016; KEGG R01397; MetaNetX MNXR96080.
- (S)-dihydroorotate + H2O <-> N-Carbamoyl-L-aspartate + H+ in the cytosol. Dihydroorotase (EC 3.5.2.3), encoded by Erwinia_psidii_IBSBF_435__.RAST.CDS.2511. Rhea 24299; KEGG R01993; MetaNetX MNXR97428.
- ATP + L-glutamine + H2O + UTP -> ADP + CTP + L-glutamate + 2 H+ + phosphate in the cytosol. CTP Synthase (Glutamine) (EC 6.3.4.2), encoded by Erwinia_psidii_IBSBF_435__.RAST.CDS.580 or Erwinia_psidii_IBSBF_435__.RAST.CDS.1403. Rhea 26429; KEGG R00573; MetaNetX MNXR96945.
- (S)-dihydroorotate + Ubiquinone-8 -> Orotate + Ubiquinol-8 in the cytosol. dihydoorotic acid dehydrogenase (quinone8) (EC 1.3.5.2), encoded by Erwinia_psidii_IBSBF_435__.RAST.CDS.4231. MetaNetX MNXR68704.
- Orotate + 5-Phospho-alpha-D-ribose 1-diphosphate -> Orotidine 5-phosphate + Diphosphate in the cytosol. Orotidine-5-phosphate pyrophosphate phosphoribosyltransferase (EC 2.4.2.10), encoded by Erwinia_psidii_IBSBF_435__.RAST.CDS.1259. MetaNetX MNXR69599.
- H+ + Orotidine 5-phosphate -> CO2 + UMP in the cytosol. Orotidine-5-Phosphate Decarboxylase (EC 4.1.1.23), encoded by Erwinia_psidii_IBSBF_435__.RAST.CDS.3683. Rhea 11599; KEGG R00965; MetaNetX MNXR102190.
- (S)-dihydroorotate + Menaquinone 8 -> Menaquinol 8 + Orotate in the cytosol. dihydroorotic acid (menaquinone-8) (EC 1.3.5.2), encoded by Erwinia_psidii_IBSBF_435__.RAST.CDS.4231. MetaNetX MNXR26702.
- ATP + Uridine -> ADP + H+ + UMP in the cytosol. Uridine Kinase (ATP:Uridine) (EC 2.7.1.213, 2.7.1.48), encoded by Erwinia_psidii_IBSBF_435__.RAST.CDS.66. KEGG R00964; MetaNetX MNXR105162.
- Cytidine + dCTP -> CMP + dCDP + H+ in the cytosol. cytidine kinase (dCTP:Cytidine) (EC 2.7.1.48), encoded by Erwinia_psidii_IBSBF_435__.RAST.CDS.66. MetaNetX MNXR73903.
- Cytidine + dUTP -> CMP + dUDP + H+ in the cytosol. cytidine kinase (dUTP:Cytidine) (EC 2.7.1.48), encoded by Erwinia_psidii_IBSBF_435__.RAST.CDS.66. MetaNetX MNXR73904.
- Cytidine + dATP -> CMP + dADP + H+ in the cytosol. cytidine kinase (dATP:Cytidine) (EC 2.7.1.48), encoded by Erwinia_psidii_IBSBF_435__.RAST.CDS.66. MetaNetX MNXR59265.
- Cytidine + dGTP -> CMP + dGDP + H+ in the cytosol. cytidine kinase (dGTP:Cytidine) (EC 2.7.1.48), encoded by Erwinia_psidii_IBSBF_435__.RAST.CDS.66. MetaNetX MNXR73843.
- Cytidine + dTTP -> CMP + dTDP + H+ in the cytosol. cytidine kinase (dTTP:Cytidine) (EC 2.7.1.48), encoded by Erwinia_psidii_IBSBF_435__.RAST.CDS.66. MetaNetX MNXR73844.
- GTP + Uridine -> GDP + H+ + UMP in the cytosol. uridine kinase (GTP:Uridine) (EC 2.7.1.48), encoded by Erwinia_psidii_IBSBF_435__.RAST.CDS.66. KEGG R00968; MetaNetX MNXR105163.
- ITP(3-) + Uridine -> H+ + IDP(3-) + UMP in the cytosol. uridine kinase (ITP:Uridine) (EC 2.7.1.48), encoded by Erwinia_psidii_IBSBF_435__.RAST.CDS.66. KEGG R00970; MetaNetX MNXR105164.
- Uridine + UTP -> H+ + UDP + UMP in the cytosol. uridine kinase (UTP:Uridine) (EC 2.7.1.48), encoded by Erwinia_psidii_IBSBF_435__.RAST.CDS.66. MetaNetX MNXR73712.
- dCTP + Uridine -> dCDP + H+ + UMP in the cytosol. uridine kinase (dCTP:Uridine) (EC 2.7.1.48), encoded by Erwinia_psidii_IBSBF_435__.RAST.CDS.66. MetaNetX MNXR73895.
- dUTP + Uridine -> dUDP + H+ + UMP in the cytosol. uridine kinase (dUTP:Uridine) (EC 2.7.1.48), encoded by Erwinia_psidii_IBSBF_435__.RAST.CDS.66. MetaNetX MNXR73896.
- dATP + Uridine -> dADP + H+ + UMP in the cytosol. uridine kinase (dATP:Uridine) (EC 2.7.1.48), encoded by Erwinia_psidii_IBSBF_435__.RAST.CDS.66. MetaNetX MNXR59266.
- dGTP + Uridine -> dGDP + H+ + UMP in the cytosol. uridine kinase (dGTP:Uridine) (EC 2.7.1.48), encoded by Erwinia_psidii_IBSBF_435__.RAST.CDS.66. MetaNetX MNXR73814.
- dTTP + Uridine -> dTDP + H+ + UMP in the cytosol. uridine kinase (dTTP:Uridine) (EC 2.7.1.48), encoded by Erwinia_psidii_IBSBF_435__.RAST.CDS.66. MetaNetX MNXR73845.
- alpha-D-Ribose 5-phosphate + uracil <-> H2O + Pseudouridine 5-phosphate in the cytosol. yUMP synthetase (EC 4.2.1.70), encoded by (Erwinia_psidii_IBSBF_435__.RAST.CDS.305 and Erwinia_psidii_IBSBF_435__.RAST.CDS.1107) or (Erwinia_psidii_IBSBF_435__.RAST.CDS.704 and Erwinia_psidii_IBSBF_435__.RAST.CDS.155 and Erwinia_psidii_IBSBF_435__.RAST.CDS.1488 and Erwinia_psidii_IBSBF_435__.RAST.CDS.2383 and Erwinia_psidii_IBSBF_435__.RAST.CDS.3670 and Erwinia_psidii_IBSBF_435__.RAST.CDS.751). MetaNetX MNXR70083.